# Glycolysis / Gluconeogenesis - Hemitrygon akajei (red stingray)
KEGG pathway haka00010
Organism: Hemitrygon akajei (red stingray) (Eukaryotes > Animals > other Vertebrates > Cartilaginous fishes)
Derived from the reference map by orthology, which does not show that the pathway is active here.
Class: Metabolism > Carbohydrate metabolism

Glycolysis (Embden-Meyerhof pathway), glucose => pyruvate (module M00001, complete in this genome)
Step 1: alpha-D-Glucose => alpha-D-Glucose 6-phosphate. ATP + alpha-D-Glucose <=> ADP + alpha-D-Glucose 6-phosphate (R01786, EC 2.7.1.1, 2.7.1.2). Catalysed by hexokinase: hk1 (140715249), 140715250, hk2 (140735306); glucokinase: gck (140733631). Alternatively: alpha-D-Glucose + ADP <=> alpha-D-Glucose 6-phosphate + AMP (R09085, EC 2.7.1.147). Catalysed by ADP-dependent glucokinase: adpgk (140714041), adpgk2 (140730319).
Step 2: alpha-D-Glucose 6-phosphate <=> D-Fructose 6-phosphate (R13199, EC 5.3.1.9). Catalysed by glucose-6-phosphate isomerase: gpib (140740880).
Step 3: D-Fructose 6-phosphate => D-Fructose 1,6-bisphosphate. ATP + D-Fructose 6-phosphate <=> ADP + D-Fructose 1,6-bisphosphate (R00756, EC 2.7.1.11). Catalysed by 6-phosphofructokinase 1: 140728176, pfkpb (140732339), pfkmb (140741639).
Step 4: D-Fructose 1,6-bisphosphate <=> Glycerone phosphate + D-Glyceraldehyde 3-phosphate. Reaction R01068. No gene is listed for this step.
Step 5: Glycerone phosphate <=> D-Glyceraldehyde 3-phosphate. D-Glyceraldehyde 3-phosphate <=> Glycerone phosphate (R01015, EC 5.3.1.1). Catalysed by triosephosphate isomerase (TIM): 140722835.
Step 6: D-Glyceraldehyde 3-phosphate <=> 3-Phospho-D-glyceroyl phosphate. D-Glyceraldehyde 3-phosphate + Orthophosphate + NAD+ <=> 3-Phospho-D-glyceroyl phosphate + NADH + H+ (R01061, EC 1.2.1.12). Catalysed by glyceraldehyde 3-phosphate dehydrogenase (phosphorylating): gapdh (140721870); glyceraldehyde-3-phosphate dehydrogenase (phosphorylating), spermatogenic: 140732998.
Step 7: 3-Phospho-D-glyceroyl phosphate <=> 3-Phospho-D-glycerate. ATP + 3-Phospho-D-glycerate <=> ADP + 3-Phospho-D-glyceroyl phosphate (R01512, EC 2.7.2.3). Catalysed by phosphoglycerate kinase: pgk1 (140734258).
Step 8: 3-Phospho-D-glycerate <=> 2-Phospho-D-glycerate. 2-Phospho-D-glycerate <=> 3-Phospho-D-glycerate (R01518, EC 5.4.2.11). Catalysed by bisphosphoglycerate/phosphoglycerate mutase: bpgm (140738629).
Step 9: 2-Phospho-D-glycerate <=> Phosphoenolpyruvate. 2-Phospho-D-glycerate <=> Phosphoenolpyruvate + H2O (R00658, EC 4.2.1.11). Catalysed by enolase 1/2/3: eno1a (140718466); enolase 4: eno4 (140715503).
Step 10: Phosphoenolpyruvate => Pyruvate. ATP + Pyruvate <=> ADP + Phosphoenolpyruvate (R00200, EC 2.7.1.40). Catalysed by pyruvate kinase: pkma (140714178).

Gluconeogenesis, oxaloacetate => fructose-6P (module M00003, complete in this genome)
Step 1: Oxaloacetate => Phosphoenolpyruvate. GTP + Oxaloacetate <=> GDP + Phosphoenolpyruvate + CO2 (R00431, EC 4.1.1.32). Catalysed by phosphoenolpyruvate carboxykinase (GTP): 140735926. Alternatively: ITP + Oxaloacetate <=> IDP + Phosphoenolpyruvate + CO2 (R00726, EC 4.1.1.32). Catalysed by phosphoenolpyruvate carboxykinase (GTP): 140735926.
Step 2: Phosphoenolpyruvate <=> 2-Phospho-D-glycerate. Reaction R00658 (eno1a, eno4), as in step 9 of module M00001.
Step 3: 2-Phospho-D-glycerate <=> 3-Phospho-D-glycerate. Reaction R01518 (bpgm), as in step 8 of module M00001.
Step 4: 3-Phospho-D-glycerate <=> 3-Phospho-D-glyceroyl phosphate. Reaction R01512 (pgk1), as in step 7 of module M00001.
Step 5: 3-Phospho-D-glyceroyl phosphate <=> D-Glyceraldehyde 3-phosphate. Reaction R01061 (gapdh, 140732998), as in step 6 of module M00001.
Step 6: D-Glyceraldehyde 3-phosphate <=> Glycerone phosphate. Reaction R01015 (140722835), as in step 5 of module M00001.
Step 7: Glycerone phosphate + D-Glyceraldehyde 3-phosphate <=> D-Fructose 1,6-bisphosphate. Reaction R01068. No gene is listed for this step.
Step 8: D-Fructose 1,6-bisphosphate => D-Fructose 6-phosphate. Reaction R00762. No gene is listed for this step.

Further reactions
  Pyruvate + Thiamin diphosphate => 2-(alpha-Hydroxyethyl)thiamine diphosphate. Pyruvate + Thiamin diphosphate <=> 2-(alpha-Hydroxyethyl)thiamine diphosphate + CO2 (R00014, EC 1.2.4.1). Catalysed by pyruvate dehydrogenase E1 component subunit alpha: 140727895; pyruvate dehydrogenase E1 component subunit beta: pdhb (140741834).
  2-(alpha-Hydroxyethyl)thiamine diphosphate + Enzyme N6-(lipoyl)lysine <=> [Dihydrolipoyllysine-residue acetyltransferase] S-acetyldihydrolipoyllysine + Thiamin diphosphate (R03270, EC 1.2.4.1). Catalysed by pyruvate dehydrogenase E1 component subunit alpha: 140727895; pyruvate dehydrogenase E1 component subunit beta: pdhb.
  Enzyme N6-(dihydrolipoyl)lysine <=> Enzyme N6-(lipoyl)lysine. Enzyme N6-(dihydrolipoyl)lysine + NAD+ <=> Enzyme N6-(lipoyl)lysine + NADH + H+ (R07618, EC 1.8.1.4). Catalysed by dihydrolipoyl dehydrogenase: dld (140738539).
  alpha-D-Glucose <=> beta-D-Glucose (R01602, EC 5.1.3.3). Catalysed by aldose 1-epimerase: galm (140730710).
  beta-D-Glucose => beta-D-Glucose 6-phosphate. ATP + beta-D-Glucose <=> ADP + beta-D-Glucose 6-phosphate (R01600, EC 2.7.1.1, 2.7.1.2). Catalysed by hexokinase: hk1, 140715250, hk2; glucokinase: gck.
  beta-D-Glucose <=> beta-D-Glucose 6-phosphate. beta-D-Glucose + ADP <=> beta-D-Glucose 6-phosphate + AMP (R09086, EC 2.7.1.147). Catalysed by ADP-dependent glucokinase: adpgk, adpgk2.
  alpha-D-Glucose 6-phosphate => alpha-D-Glucose. alpha-D-Glucose 6-phosphate + H2O <=> alpha-D-Glucose + Orthophosphate (R01788, EC 3.1.3.9). Catalysed by glucose-6-phosphatase: g6pc3 (140741443).
  alpha-D-Glucose 6-phosphate <=> beta-D-Glucose 6-phosphate (R02739, EC 5.3.1.9). Catalysed by glucose-6-phosphate isomerase: gpib.
  alpha-D-Glucose 6-phosphate <=> beta-D-Fructose 6-phosphate (R02740, EC 5.3.1.9). Catalysed by glucose-6-phosphate isomerase: gpib.
  3-Phospho-D-glyceroyl phosphate <=> 2,3-Bisphospho-D-glycerate (R01662, EC 5.4.2.4). Catalysed by bisphosphoglycerate/phosphoglycerate mutase: bpgm.
  2,3-Bisphospho-D-glycerate <=> 3-Phospho-D-glycerate. 2,3-Bisphospho-D-glycerate + Protein histidine <=> 3-Phospho-D-glycerate + Protein N(tau)-phospho-L-histidine (R01516, EC 5.4.2.11). Catalysed by bisphosphoglycerate/phosphoglycerate mutase: bpgm.
  2,3-Bisphospho-D-glycerate => 2-Phospho-D-glycerate. 2,3-Bisphospho-D-glycerate + H2O <=> 2-Phospho-D-glycerate + Orthophosphate (R09532, EC 3.1.3.80). Catalysed by multiple inositol-polyphosphate phosphatase / 2,3-bisphosphoglycerate 3-phosphatase: 140715317.
  Acetate => Acetyl-CoA. ATP + Acetate + CoA <=> AMP + Diphosphate + Acetyl-CoA (R00235, EC 6.2.1.1). Catalysed by acetyl-CoA synthetase: 140724744, acss2l (140728527), 140730696, acss2 (140736106).
  Acetaldehyde <=> Acetate. Acetaldehyde + NAD+ + H2O <=> Acetate + NADH + H+ (R00710, EC 1.2.1.3). Catalysed by aldehyde dehydrogenase (NAD+): 140731621; aldehyde dehydrogenase family 9 member A1: 140737235; aldehyde dehydrogenase family 7 member A1: aldh7a1 (140740484).
  Ethanol <=> Acetaldehyde. Ethanol + NADP+ <=> Acetaldehyde + NADPH + H+ (R00746, EC 1.1.1.2). Catalysed by alcohol dehydrogenase (NADP+): akr1a1b (140736920), akr1a1a (140737740).
  Ethanol <=> Acetaldehyde. Ethanol + NAD+ <=> Acetaldehyde + NADH + H+ (R00754, EC 1.1.1.1). Catalysed by S-(hydroxymethyl)glutathione dehydrogenase / alcohol dehydrogenase: 140726267.
  D-Glucose 1-phosphate <=> alpha-D-Glucose 6-phosphate (R00959, EC 5.4.2.2). Catalysed by phosphoglucomutase: pgm1 (140737065); phosphoglucomutase / phosphopentomutase: pgm2 (140737959).

Modules complete in this genome
  Glycolysis, core module involving three-carbon compounds (M00002)
  Gluconeogenesis, oxaloacetate => fructose-6P (M00003)
  Glycolysis (Embden-Meyerhof pathway), glucose => pyruvate (M00001)
